EMBL GEMs Methylocystis rosea SV97: Nucleotide Salvage Pathway
Organism: Methylocystis rosea SV97
62 reactions and 39 genes.
The model file names no subsystems; reactions are grouped by the subsystem or pathway that their identifiers have in BiGG, VMH, KEGG or MetaCyc, so a group may be only a fragment of its pathway.

1. Adenosine deaminase, EC 3.5.4.4
   Adenosine + H+ + H2O → Inosine + Ammonium  (cytosol)
   Genes: WP_018406660.1 or WP_018407056.1

2. Purine-nucleoside phosphorylase (Inosine), EC 2.4.2.15
   Inosine + Phosphate ⇌ Hypoxanthine + Alpha-D-Ribose 1-phosphate  (cytosol)

3. Hypoxanthine dehydrogenase, EC 1.17.1.4
   H2O + Hypoxanthine + NAD+ → H+ + NADH + Xanthine  (cytosol)
   Genes: WP_018409020.1

4. Xanthine dehydrogenase, EC 1.17.1.4
   H2O + NAD+ + Xanthine → H+ + NADH + Urate  (cytosol)
   Genes: WP_018409020.1

5. Xanthine phosphoribosyltransferase, EC 2.4.2.8
   5-Phospho-alpha-D-ribose 1-diphosphate + Xanthine → Diphosphate + Xanthosine 5'-phosphate  (cytosol)
   Genes: WP_018407051.1

6. Hypoxanthine phosphoribosyltransferase (Hypoxanthine), EC 2.4.2.8
   Hypoxanthine + 5-Phospho-alpha-D-ribose 1-diphosphate → IMP + Diphosphate  (cytosol)
   Genes: WP_018407051.1

7. Purine-nucleoside phosphorylase (Deoxyinosine), EC 2.4.2.4
   Deoxyinosine + Phosphate ⇌ 2-Deoxy-D-ribose 1-phosphate + Hypoxanthine  (cytosol)

8. Purine-nucleoside phosphorylase (Deoxyadenosine), EC 2.4.2.1
   Deoxyadenosine + Phosphate ⇌ 2-Deoxy-D-ribose 1-phosphate + Adenine  (cytosol)

9. Adenine phosphoribosyltransferase, EC 2.4.2.8
   Adenine + 5-Phospho-alpha-D-ribose 1-diphosphate → AMP + Diphosphate  (cytosol)
   Genes: WP_018409139.1

10. Purine-nucleoside phosphorylase (Adenosine), EC 2.4.2.1
   Adenosine + Phosphate ⇌ Adenine + Alpha-D-Ribose 1-phosphate  (cytosol)
   Genes: WP_018407044.1

11. Adenylate kinase, EC 2.7.4.3
   AMP + ATP ⇌ 2 ADP  (cytosol)
   Genes: WP_018406004.1

12. Adentylate kinase (GTP), EC 2.7.4.4
   AMP + GTP ⇌ ADP + GDP  (cytosol)
   Genes: WP_018406004.1

13. Adenylate cyclase, EC 4.6.1.1
   ATP → CAMP + Diphosphate  (cytosol)
   Genes: WP_018407438.1 or WP_018408673.1 or (WP_018408475.1 and WP_018408536.1)

14. 3',5'-cyclic-nucleotide phosphodiesterase, EC 3.1.4.53
   CAMP + H2O → AMP + H+  (cytosol)
   Genes: WP_083909827.1

15. Adenosine kinase, EC 2.7.1.74
   Adenosine + ATP → ADP + AMP + H+  (cytosol)
   Genes: WP_018406004.1

16. ATP amine hydrolysis (spontaneous), EC 3.5.4.18
   ATP + H+ + H2O → ITP + Ammonium  (cytosol)
   Genes: none (spontaneous)

17. Adentylate kinase (ITP)
   AMP + ITP ⇌ ADP + IDP  (cytosol)
   Genes: WP_018406004.1

18. Nucleoside triphosphate pyrophosphorylase (itp), EC 3.6.1.8
   H2O + ITP → H+ + IMP + Diphosphate  (cytosol)
   Genes: WP_026222752.1

19. Cytosine deaminase, EC 3.5.4.1
   Cytosine + H+ + H2O → Ammonium + Uracil  (cytosol)
   Genes: WP_018406363.1

20. Cytidylate kinase (CMP), EC 2.7.4.25
   ATP + CMP ⇌ ADP + CDP  (cytosol)
   Genes: WP_018407582.1 or WP_018408127.1

21. Nucleoside-diphosphate kinase (ATP:CDP), EC 2.7.4.6
   ATP + CDP ⇌ ADP + CTP  (cytosol)
   Genes: WP_018406004.1 or WP_018408682.1

22. Nucleoside triphosphate pyrophosphorylase (ctp), EC 3.6.1.8
   CTP + H2O → CMP + H+ + Diphosphate  (cytosol)
   Genes: WP_018407390.1 or WP_026222958.1

23. Ribonucleoside-diphosphate reductase (CDP), EC 1.17.4.1
   CDP + Reduced thioredoxin → DCDP + H2O + Oxidized thioredoxin  (cytosol)
   Genes: WP_018407727.1 or WP_018408946.1 or WP_040573408.1

24. Cytidylate kinase (dCMP), EC 2.7.4.25
   ATP + DCMP ⇌ ADP + DCDP  (cytosol)
   Genes: WP_018407582.1 or WP_018408127.1

25. Nucleoside-diphosphate kinase (ATP:dCDP), EC 2.7.4.6
   ATP + DCDP ⇌ ADP + DCTP  (cytosol)
   Genes: WP_018406004.1 or WP_018408682.1

26. Nucleoside triphosphate pyrophosphorylase (dctp), EC 3.6.1.65
   DCTP + H2O → DCMP + H+ + Diphosphate  (cytosol)
   Genes: WP_018407390.1 or WP_026222958.1

27. Deoxyadenosine deaminase, EC 3.5.4.4
   Deoxyadenosine + H+ + H2O → Deoxyinosine + Ammonium  (cytosol)
   Genes: WP_018406660.1 or WP_018407056.1

28. Diguanylate cyclase
   2 GTP → 2 Diphosphate + Cyclic diguanosine monophosphate  (cytosol)
   Genes: WP_018405817.1 or WP_018406185.1 or WP_018407645.1 or WP_018409617.1 or WP_026222956.1 or WP_026223180.1 or WP_040573950.1

29. GTP amine hydrolysis (spontaneous)
   GTP + H+ + H2O → Ammonium + XTP  (cytosol)
   Genes: none (spontaneous)

30. Nucleoside triphosphate pyrophosphorylase (xtp), EC 3.6.1.66
   H2O + XTP → H+ + Diphosphate + Xanthosine 5'-phosphate  (cytosol)
   Genes: WP_026222752.1

31. Guanylate cyclase, EC 4.6.1.2
   GTP → 3',5'-Cyclic GMP + Diphosphate  (cytosol)
   Genes: WP_018408673.1

32. 3',5'-cyclic-nucleotide phosphodiesterase, EC 3.1.4.35
   3',5'-Cyclic GMP + H2O → GMP + H+  (cytosol)
   Genes: WP_083909827.1

33. Guanylate kinase (GMP:ATP), EC 2.7.4.8
   ATP + GMP ⇌ ADP + GDP  (cytosol)
   Genes: WP_026222653.1

34. Guanine deaminase, EC 3.5.4.3
   Guanine + H+ + H2O → Ammonium + Xanthine  (cytosol)
   Genes: WP_026222650.1

35. Guanine phosphoribosyltransferase, EC 2.4.2.8
   Guanine + 5-Phospho-alpha-D-ribose 1-diphosphate → GMP + Diphosphate  (cytosol)
   Genes: WP_018407051.1 or WP_018409139.1

36. Linear diguanylate phosphodiesterase
   H2O + 5-Phosphoguanylyl(3->5)guanosine → 2 GMP + H+  (cytosol)

37. Nucleoside-diphosphate kinase (ATP:GDP), EC 2.7.4.6
   ATP + GDP ⇌ ADP + GTP  (cytosol)
   Genes: WP_018406004.1 or WP_018408682.1

38. Nucleoside-diphosphate kinase (ATP:UDP), EC 2.7.4.6
   ATP + UDP ⇌ ADP + UTP  (cytosol)
   Genes: WP_018406004.1 or WP_018408682.1

39. Nucleoside triphosphate pyrophosphorylase (utp), EC 3.6.1.8
   H2O + UTP → H+ + Diphosphate + UMP  (cytosol)
   Genes: WP_026222958.1

40. 5'-nucleotidase (UMP), EC 3.1.3.5
   H2O + UMP → Phosphate + Uridine  (cytosol)
   Genes: WP_018407272.1

41. UMP kinase, EC 2.7.4.4
   ATP + UMP ⇌ ADP + UDP  (cytosol)
   Genes: WP_018407582.1 or WP_018408127.1

42. Nicotinate-nucleotide adenylyltransferase, EC 2.7.7.18
   ATP + H+ + Nicotinate D-ribonucleotide ⇌ Deamino-NAD+ + Diphosphate  (cytosol)
   Genes: WP_018409061.1

43. 5'-nucleotidase (CMP), EC 3.1.3.91
   CMP + H2O → Cytidine + Phosphate  (cytosol)
   Genes: WP_018407272.1

44. Nucleoside triphosphate pyrophosphorylase (gtp), EC 3.6.1.8
   GTP + H2O → GMP + H+ + Diphosphate  (cytosol)
   Genes: WP_018407390.1 or WP_026222958.1

45. Nucleoside triphosphate pyrophosphorylase (atp), EC 3.6.1.8
   ATP + H2O → AMP + H+ + Diphosphate  (cytosol)
   Genes: WP_026222958.1

46. Ribonucleoside-diphosphate reductase (ADP), EC 1.17.4.1
   ADP + Reduced thioredoxin → DADP + H2O + Oxidized thioredoxin  (cytosol)
   Genes: WP_018407727.1 or WP_018408946.1 or WP_040573408.1

47. Deoxyadenylate kinase, EC 2.7.4.3
   ATP + DAMP ⇌ ADP + DADP  (cytosol)
   Genes: WP_018406004.1 or WP_018407287.1

48. Nucleoside-diphosphate kinase (ATP:dADP), EC 2.7.4.6
   ATP + DADP ⇌ ADP + DATP  (cytosol)
   Genes: WP_018406004.1 or WP_018408682.1

49. Nucleoside triphosphate pyrophosphorylase (datp), EC 3.6.1.19
   DATP + H2O → DAMP + H+ + Diphosphate  (cytosol)
   Genes: WP_026222958.1

50. Ribonucleoside-diphosphate reductase (GDP), EC 1.17.4.1
   GDP + Reduced thioredoxin → DGDP + H2O + Oxidized thioredoxin  (cytosol)
   Genes: WP_018407727.1 or WP_018408946.1 or WP_040573408.1

51. Deoxyguanylate kinase (dGMP:ATP), EC 2.7.4.8
   ATP + DGMP ⇌ ADP + DGDP  (cytosol)
   Genes: WP_026222653.1

52. Nucleoside-diphosphate kinase (ATP:dGDP), EC 2.7.4.6
   ATP + DGDP ⇌ ADP + DGTP  (cytosol)
   Genes: WP_018406004.1 or WP_018408682.1

53. Nucleoside triphosphate pyrophosphorylase (dgtp), EC 3.6.1.19
   DGTP + H2O → DGMP + H+ + Diphosphate  (cytosol)
   Genes: WP_018407390.1 or WP_026222958.1

54. Nucleoside triphosphate tripolyhydrolase, EC 3.1.5.1
   DGTP + H2O → Deoxyguanosine + Inorganic triphosphate  (cytosol)
   Genes: WP_018408157.1

55. Ribonucleoside-diphosphate reductase (UDP), EC 1.17.4.1
   Reduced thioredoxin + UDP → DUDP + H2O + Oxidized thioredoxin  (cytosol)
   Genes: WP_018407727.1 or WP_018408946.1 or WP_040573408.1

56. Nucleoside-diphosphate kinase (ATP:dUDP), EC 2.7.4.6
   ATP + DUDP ⇌ ADP + DUTP  (cytosol)
   Genes: WP_018406004.1 or WP_018408682.1

57. DUTP diphosphatase, EC 3.6.1.23
   DUTP + H2O → DUMP + H+ + Diphosphate  (cytosol)
   Genes: WP_018408092.1

58. Thymidylate synthase, EC 2.1.1.45
   DUMP + 5,10-Methylenetetrahydrofolate → 7,8-Dihydrofolate + DTMP  (cytosol)
   Genes: WP_018406694.1 or WP_018407951.1

59. DTMP kinase, EC 2.7.4.9
   ATP + DTMP ⇌ ADP + DTDP  (cytosol)
   Genes: WP_018408313.1

60. Nucleoside-diphosphate kinase (ATP:dTDP), EC 2.7.4.6
   ATP + DTDP ⇌ ADP + DTTP  (cytosol)
   Genes: WP_018406004.1 or WP_018408682.1

61. Nucleoside triphosphate pyrophosphorylase (dttp), EC 3.6.1.19
   DTTP + H2O → DTMP + H+ + Diphosphate  (cytosol)
   Genes: WP_026222958.1

62. Uridylate kinase (dUMP), EC 2.7.4.9
   ATP + DUMP ⇌ ADP + DUDP  (cytosol)
   Genes: WP_018407582.1